Organism: Dianthus caryophyllus
Source: CarnationCyc enzyme list, placed on PMN pathways by enzyme name (computationally predicted pathway/genome database)

Reaction steps:
1. an electron-transfer quinone + L-proline [in] => an electron-transfer quinol + H+ [in] + (S)-1-pyrroline-5-carboxylate [in] (EC 1.5.5.2; location: inner membrane (sensu Gram-negative Bacteria))
   enzyme: proline dehydrogenase, encoded by DCA17210, DCA26174, DCA14089, DCA15161
2. H+ + H2O + (S)-1-pyrroline-5-carboxylate <=> L-glutamate 5-semialdehyde (spontaneous)
3. L-glutamate 5-semialdehyde + H2O + NAD+ => L-glutamate + NADH + 2 H+ (EC 1.2.1.88)
   enzyme: 1-pyrroline-5-carboxylate dehydrogenase, encoded by DCA7469, DCA8199, DCA22149, DCA29089, DCA4919, DCA34743

Genes (10): DCA17210, DCA26174, DCA14089, DCA15161, DCA7469, DCA8199, DCA22149, DCA29089, DCA4919, DCA34743

The pathway described above is: L-proline degradation

Identifier: PROUT-PWY
Synonyms: L-proline utilization
Pathway class: L-proline Degradation
Evidence in the reference record: experimental

Summary (from the reference record of this pathway):
Like in other organisms, proline degradation in plants is catalyzed by sequential actions of two enzymes, proline dehydrogenase 1 and 1-pyrroline-5-carboxylate dehydrogenase. The cofactor of the former is unknown, whereas 1-pyrroline-5-carboxylate dehydrogenase uses both NAD+ and NADP+ as a cofactor, with a preference for NAD+. Both enzymes are localized in the mitochondria [PMID 12223682].
